Organism: Castellaniella defragrans 65Phen, genome GCF_000612685.1 (Betaproteobacteria); 11 of 11 orthologous groups of one pathway present.

- MurA, UDP-N-acetylglucosamine enolpyruvyl transferase (COG0766; EC 2.5.1.7): BN940_RS00335 (WP_043678877.1, 417 aa)
- MurB, UDP-N-acetylmuramate dehydrogenase (COG0812; 1.3.1.98): BN940_RS06305 (WP_043681221.1, 360 aa)
- MurC, UDP-N-acetylmuramate-alanine ligase (COG0773; EC 6.3.2.8): BN940_RS16155 (WP_043684673.1, 468 aa), BN940_RS17170 (WP_043685078.1, 463 aa)
- MurD, UDP-N-acetylmuramoylalanine-D-glutamate ligase (COG0771; EC 6.3.2.9): BN940_RS16170 (WP_052355964.1, 512 aa)
- MurE, UDP-N-acetylmuramyl tripeptide synthase (COG0769; EC 6.3.2.13): BN940_RS01875 (WP_084330452.1, 877 aa), BN940_RS16180 (WP_043684682.1, 928 aa)
- MurF, UDP-N-acetylmuramyl pentapeptide synthase (COG0770; EC 6.3.2.10): BN940_RS16180 (WP_043684682.1, 928 aa)
- Rfe, UDP-N-acetylmuramyl pentapeptide phosphotransferase/UDP-N-acetylglucosamine-1-phosphate transferase (COG0472; EC 2.7.8.13): BN940_RS15910 (WP_043687778.1, 360 aa), BN940_RS16175 (WP_043684679.1, 390 aa)
- MurG, UDP-N-acetylglucosamine:LPS N-acetylglucosamine transferase (COG0707; EC 2.4.1.227): BN940_RS16160 (WP_043684675.1, 357 aa)
- MurI, Glutamate racemase (COG0796; EC 5.1.1.3): BN940_RS02310 (WP_162177835.1, 262 aa)
- DdlA, D-alanine-D-alanine ligase (COG1181; EC 6.3.2.4): BN940_RS01875 (WP_084330452.1, 877 aa), BN940_RS16150 (WP_043684672.1, 313 aa)
- Alr, Alanine racemase (COG0787; EC 5.1.1.1): BN940_RS03840 (WP_043680320.1, 375 aa), BN940_RS12010 (WP_043683370.1, 371 aa)

Pathway or system: Mureine biosynthesis.
